Organism: Erigeron canadensis
Source: MapMan bin assignment (PLAZA 5.0)

Genes assigned to this bin (4):
ECA232G4834, ECA238G3759, ECA246G1634, ECA246G2205

MapMan bin: Cytoskeleton organisation > microtubular network > microtubule dynamics > microtubule (MT) plus-end-tracking > MT plus-end-tracking protein (EB1)
Identifier: 20.1.5.1.1
Parent bin: Cytoskeleton organisation > microtubular network > microtubule dynamics > microtubule (MT) plus-end-tracking
